Transport, Inner Membrane in Sphingomonas jaspsi DSM 18422
Subsystem of EMBL GEMs Sphingomonas jaspsi DSM 18422, a genome-scale metabolic model of Sphingomonas jaspsi DSM 18422. It holds 91 reactions and 21 genes.
The model file names no subsystems; reactions are grouped by the subsystem or pathway that their identifiers have in BiGG, VMH, KEGG or MetaCyc, so a group may be only a fragment of its pathway.

1. 1,2 diacylglycerol transport via flipping (periplasm to cytoplasm, n-C12:0) (12DGR120tipp)
   1,2-Diacyl-sn-glycerol (didodecanoyl, n-C12:0) [periplasm] → 1,2-Diacyl-sn-glycerol (didodecanoyl, n-C12:0) [cytosol]

2. 2-Acyl-sn-glycero-3-phosphatidate (n-C12:0) transporter via facilitated diffusion (periplasm) (2AGPA120tipp)
   2-dodecanoyl-sn-glycerol 3-phosphate [periplasm] → 2-dodecanoyl-sn-glycerol 3-phosphate [cytosol]

3. 2-Acyl-sn-glycero-3-phosphatidate (n-C14:0) transporter via facilitated diffusion (periplasm) (2AGPA140tipp)
   2-tetradecanoyl-sn-glycerol 3-phosphate [periplasm] → 2-tetradecanoyl-sn-glycerol 3-phosphate [cytosol]

4. 2-Acyl-sn-glycero-3-phosphatidate (n-C14:1) transporter via facilitated diffusion (periplasm) (2AGPA141tipp)
   2-tetradec-7-enoyl-sn-glycerol 3-phosphate [periplasm] → 2-tetradec-7-enoyl-sn-glycerol 3-phosphate [cytosol]

5. 2-Acyl-sn-glycero-3-phosphatidate (n-C16:1) transporter via facilitated diffusion (periplasm) (2AGPA161tipp)
   2-hexadec-9-enoyl-sn-glycerol 3-phosphate [periplasm] → 2-hexadec-9-enoyl-sn-glycerol 3-phosphate [cytosol]

6. 2-Acyl-sn-glycero-3-phosphoethanolamine (n-C12:0) transporter via facilitated diffusion (periplasm) (2AGPE120tipp)
   2-Acyl-sn-glycero-3-phosphoethanolamine (n-C12:0) [periplasm] → 2-Acyl-sn-glycero-3-phosphoethanolamine (n-C12:0) [cytosol]

7. 2-Acyl-sn-glycero-3-phosphoethanolamine (n-C14:0) transporter via facilitated diffusion (periplasm) (2AGPE140tipp)
   2-Acyl-sn-glycero-3-phosphoethanolamine (n-C14:0) [periplasm] → 2-Acyl-sn-glycero-3-phosphoethanolamine (n-C14:0) [cytosol]

8. 2-Acyl-sn-glycero-3-phosphoethanolamine (n-C14:1) transporter via facilitated diffusion (periplasm) (2AGPE141tipp)
   2-Acyl-sn-glycero-3-phosphoethanolamine (n-C14:1) [periplasm] → 2-Acyl-sn-glycero-3-phosphoethanolamine (n-C14:1) [cytosol]

9. 2-Acyl-sn-glycero-3-phosphoethanolamine (n-C16:0) transporter via facilitated diffusion (periplasm) (2AGPE160tipp)
   2-Acyl-sn-glycero-3-phosphoethanolamine (n-C16:0) [periplasm] → 2-Acyl-sn-glycero-3-phosphoethanolamine (n-C16:0) [cytosol]

10. 2-Acyl-sn-glycero-3-phosphoethanolamine (n-C16:1) transporter via facilitated diffusion (periplasm) (2AGPE161tipp)
   2-Acyl-sn-glycero-3-phosphoethanolamine (n-C16:1) [periplasm] → 2-Acyl-sn-glycero-3-phosphoethanolamine (n-C16:1) [cytosol]

11. 2-Acyl-sn-glycero-3-phosphoethanolamine (n-C18:0) transporter via facilitated diffusion (periplasm) (2AGPE180tipp)
   2-Acyl-sn-glycero-3-phosphoethanolamine (n-C18:0) [periplasm] → 2-Acyl-sn-glycero-3-phosphoethanolamine (n-C18:0) [cytosol]

12. 2-Acyl-sn-glycero-3-phosphoethanolamine (n-C18:1) transporter via facilitated diffusion (periplasm) (2AGPE181tipp)
   2-Acyl-sn-glycero-3-phosphoethanolamine (n-C18:1) [periplasm] → 2-Acyl-sn-glycero-3-phosphoethanolamine (n-C18:1) [cytosol]

13. 2-Acyl-sn-glycero-3-phosphoglycerol (n-C12:0) transporter via facilitated diffusion (periplasm) (2AGPG120tipp)
   2-Acyl-sn-glycero-3-phosphoglycerol (n-C12:0) [periplasm] → 2-Acyl-sn-glycero-3-phosphoglycerol (n-C12:0) [cytosol]

14. 2-Acyl-sn-glycero-3-phosphoglycerol (n-C14:0) transporter via facilitated diffusion (periplasm) (2AGPG140tipp)
   2-Acyl-sn-glycero-3-phosphoglycerol (n-C14:0) [periplasm] → 2-Acyl-sn-glycero-3-phosphoglycerol (n-C14:0) [cytosol]

15. 2-Acyl-sn-glycero-3-phosphoglycerol (n-C14:1) transporter via facilitated diffusion (periplasm) (2AGPG141tipp)
   2-Acyl-sn-glycero-3-phosphoglycerol (n-C14:1) [periplasm] → 2-Acyl-sn-glycero-3-phosphoglycerol (n-C14:1) [cytosol]

16. 2-Acyl-sn-glycero-3-phosphoglycerol (n-C16:1) transporter via facilitated diffusion (periplasm) (2AGPG161tipp)
   2-Acyl-sn-glycero-3-phosphoglycerol (n-C16:1) [periplasm] → 2-Acyl-sn-glycero-3-phosphoglycerol (n-C16:1) [cytosol]

17. 2-Acyl-sn-glycero-3-phosphoglycerol (n-C18:0) transporter via facilitated diffusion (periplasm) (2AGPG180tipp)
   2-Acyl-sn-glycero-3-phosphoglycerol (n-C18:0) [periplasm] → 2-Acyl-sn-glycero-3-phosphoglycerol (n-C18:0) [cytosol]

18. 2-Acyl-sn-glycero-3-phosphoglycerol (n-C18:1) transporter via facilitated diffusion (periplasm) (2AGPG181tipp)
   2-Acyl-sn-glycero-3-phosphoglycerol (n-C18:1) [periplasm] → 2-Acyl-sn-glycero-3-phosphoglycerol (n-C18:1) [cytosol]

19. Acetate reversible transport via proton symport (periplasm) (ACt2rpp)
   Acetate [periplasm] + H+ [periplasm] ⇌ Acetate [cytosol] + H+ [cytosol]
   Genes: WP_037501712.1

20. Adenosine transport in via proton symport (periplasm) (ADNt2pp)
   Adenosine [periplasm] + H+ [periplasm] ⇌ Adenosine [cytosol] + H+ [cytosol]

21. Arginine/agmatine antiport (periplasm) (ARGAGMt7pp)
   Agmatine [cytosol] + L-Arginine [periplasm] ⇌ L-Arginine [cytosol] + Agmatine [periplasm]
   Genes: WP_051504403.1

22. Arsenite transporter via sodium antiport (periplasm) (ASO3t4pp)
   Arsenite [cytosol] + Sodium [periplasm] → Sodium [cytosol] + Arsenite [periplasm]

23. Arsenate reversible transport via symport (periplasm) (ASO4rt2rpp)
   H+ [periplasm] + Arsenate [periplasm] ⇌ Arsenate [cytosol] + H+ [cytosol]
   Genes: WP_037501224.1

24. Aspartate transport via proton symport (2 H) (periplasm) (ASPt2_2pp)
   L-Aspartate [periplasm] + 2 H+ [periplasm] → L-Aspartate [cytosol] + 2 H+ [cytosol]
   Genes: WP_037501712.1

25. L-aspartate transport in via proton symport (periplasm) (ASPt2pp)
   L-Aspartate [periplasm] + H+ [periplasm] → L-Aspartate [cytosol] + H+ [cytosol]
   Genes: WP_037501712.1

26. Benzoate transport in via proton symport (periplasm) (BZt1pp)
   H+ [periplasm] + Benzoate [periplasm] → H+ [cytosol] + Benzoate [cytosol]
   Genes: WP_037500384.1 or WP_037501712.1

27. CO2 transporter via diffusion (periplasm) (CO2tpp)
   CO2 [periplasm] ⇌ CO2 [cytosol]
   Genes: none (spontaneous)

28. L-carnitine outward transport (H+ antiport) (CRNt2rpp)
   L-Carnitine [periplasm] + H+ [periplasm] ⇌ L-Carnitine [cytosol] + H+ [cytosol]
   Genes: WP_037503051.1

29. Chromate transport via ABC system (periplasm) (CRO4abcpp)
   ATP [cytosol] + H2O [cytosol] + Chromate [periplasm] → ADP [cytosol] + H+ [cytosol] + Phosphate [cytosol] + Chromate [cytosol]
   Genes: WP_037500351.1 and WP_037500354.1 and WP_037500357.1 and WP_037500360.1

30. D-alanine transport in via proton symport (periplasm) (DALAt2pp)
   D-Alanine [periplasm] + H+ [periplasm] → D-Alanine [cytosol] + H+ [cytosol]

31. Ethanol reversible transport via diffusion (periplasm) (ETOHtrpp)
   Ethanol [periplasm] ⇌ Ethanol [cytosol]
   Genes: none (spontaneous)

32. Fatty-acid--CoA ligase (isobutanoate transport via vectoral Co-A coupling) (FACOAL40It2pp)
   ATP [cytosol] + CoA [cytosol] + H+ [periplasm] + Isobutyrate [periplasm] → AMP [cytosol] + H+ [cytosol] + Diphosphate [cytosol] + Isobutyryl-CoA [cytosol]

33. Iron (II) transport via ABC system (GTP) (periplasm) (FE2Gabcpp)
   GTP [cytosol] + H2O [cytosol] + Fe2+ [periplasm] → Fe2+ [cytosol] + GDP [cytosol] + H+ [cytosol] + Phosphate [cytosol]
   Genes: WP_037499933.1

34. Iron (III) transport via ABC system (GTP) (periplasm) (FE3Gabcpp)
   GTP [cytosol] + H2O [cytosol] + Fe3+ [periplasm] → Fe3+ [cytosol] + GDP [cytosol] + H+ [cytosol] + Phosphate [cytosol]
   Genes: WP_037499933.1

35. Enterochelin transport (secretion) (FEENTERtpp)
   Enterochelin [cytosol] + H+ [periplasm] → H+ [cytosol] + Enterochelin [periplasm]
   Genes: WP_037502034.1

36. Fumarate transport via proton symport (2 H) (periplasm) (FUMt2_2pp)
   Fumarate [periplasm] + 2 H+ [periplasm] → Fumarate [cytosol] + 2 H+ [cytosol]
   Genes: WP_037501712.1

37. D-galactonate transport via proton symport (periplasm) (GALCTNt2pp)
   D-Galactonate [periplasm] + H+ [periplasm] → D-Galactonate [cytosol] + H+ [cytosol]
   Genes: WP_084607679.1

38. D-galacturonate transport via proton symport, reversible (periplasm) (GALURt2rpp)
   D-Galacturonate [periplasm] + H+ [periplasm] ⇌ D-Galacturonate [cytosol] + H+ [cytosol]
   Genes: WP_084607730.1

39. D-glucose transport via PEP:Pyr PTS (periplasm) (GLCptspp)
   Phosphoenolpyruvate [cytosol] + D-Glucose [periplasm] → D-Glucose 6-phosphate [cytosol] + Pyruvate [cytosol]

40. Pyruvate reversible transport via proton symport (periplasm) (PYRt2rpp)
   H+ [periplasm] + Pyruvate [periplasm] ⇌ H+ [cytosol] + Pyruvate [cytosol]

41. D-glucuronate transport via proton symport, reversible (periplasm) (GLCURt2rpp)
   D-Glucuronate [periplasm] + H+ [periplasm] ⇌ D-Glucuronate [cytosol] + H+ [cytosol]
   Genes: WP_084607730.1

42. L-glutamate transport via proton symport, reversible (periplasm) (GLUt2rpp)
   L-Glutamate [periplasm] + H+ [periplasm] ⇌ L-Glutamate [cytosol] + H+ [cytosol]
   Genes: WP_037501712.1

43. Glycerol-3-phosphate : phosphate antiporter (periplasm) (GLYC3Pt6pp)
   Phosphate [cytosol] + Glycerol 3-phosphate [periplasm] → Glycerol 3-phosphate [cytosol] + Phosphate [periplasm]

44. Glycerol transport via channel (periplasm) (GLYCtpp)
   Glycerol [cytosol] ⇌ Glycerol [periplasm]
   Genes: none (spontaneous)

45. H2O transport via diffusion (periplasm) (H2Otpp)
   H2O [periplasm] ⇌ H2O [cytosol]
   Genes: WP_037502755.1 or WP_037503155.1 (can also be spontaneous)

46. L-isoleucine reversible transport via proton symport (periplasm) (ILEt2rpp)
   H+ [periplasm] + L-Isoleucine [periplasm] ⇌ H+ [cytosol] + L-Isoleucine [cytosol]

47. Malate transport via proton symport (2 H) (periplasm) (MALt2_2pp)
   2 H+ [periplasm] + L-Malate [periplasm] → 2 H+ [cytosol] + L-Malate [cytosol]
   Genes: WP_037501712.1

48. Methanol reversible transport via diffusion (periplasm) (MEOHtrpp)
   Methanol [periplasm] ⇌ Methanol [cytosol]
   Genes: none (spontaneous)

49. Oxaloacetate transport via proton symport 2 H  periplasm (OAAt2_2pp)
   2 H+ [periplasm] + Oxaloacetate [periplasm] → 2 H+ [cytosol] + Oxaloacetate [cytosol]
   Genes: WP_037501712.1

50. Orotate transport via proton symport (2 H) (periplasm) (OROTt2_2pp)
   2 H+ [periplasm] + Orotate [periplasm] → 2 H+ [cytosol] + Orotate [cytosol]
   Genes: WP_037501712.1

51. Phosphatidate transport via ABC system (n-C12:0, periplasm) (PA120abcpp)
   ATP [cytosol] + H2O [cytosol] + 1,2-didodecanoyl-sn-glycerol 3-phosphate [cytosol] → ADP [cytosol] + H+ [cytosol] + Phosphate [cytosol] + 1,2-didodecanoyl-sn-glycerol 3-phosphate [periplasm]
   Genes: WP_037498791.1 or WP_037500920.1

52. Phosphatidate transport via ABC system (n-C14:0, periplasm) (PA140abcpp)
   ATP [cytosol] + H2O [cytosol] + 1,2-ditetradecanoyl-sn-glycerol 3-phosphate [cytosol] → ADP [cytosol] + H+ [cytosol] + Phosphate [cytosol] + 1,2-ditetradecanoyl-sn-glycerol 3-phosphate [periplasm]
   Genes: WP_037498791.1 or WP_037500920.1

53. Phosphatidate transport via ABC system (n-C14:1, periplasm) (PA141abcpp)
   ATP [cytosol] + H2O [cytosol] + 1,2-ditetradec-7-enoyl-sn-glycerol 3-phosphate [cytosol] → ADP [cytosol] + H+ [cytosol] + Phosphate [cytosol] + 1,2-ditetradec-7-enoyl-sn-glycerol 3-phosphate [periplasm]
   Genes: WP_037498791.1 or WP_037500920.1

54. Phosphatidate transport via ABC system (n-C16:0, periplasm) (PA160abcpp)
   ATP [cytosol] + H2O [cytosol] + 1,2-dihexadecanoyl-sn-glycerol 3-phosphate [cytosol] → ADP [cytosol] + H+ [cytosol] + Phosphate [cytosol] + 1,2-dihexadecanoyl-sn-glycerol 3-phosphate [periplasm]
   Genes: WP_037498791.1 or WP_037500920.1

55. Phosphatidate transport via ABC system (n-C16:1, periplasm) (PA161abcpp)
   ATP [cytosol] + H2O [cytosol] + 1,2-dihexadec-9-enoyl-sn-glycerol 3-phosphate [cytosol] → ADP [cytosol] + H+ [cytosol] + Phosphate [cytosol] + 1,2-dihexadec-9-enoyl-sn-glycerol 3-phosphate [periplasm]
   Genes: WP_037498791.1 or WP_037500920.1

56. Phosphatidate transport via ABC system (n-C18:1, periplasm) (PA181abcpp)
   ATP [cytosol] + H2O [cytosol] + 1,2-dioctadec-11-enoyl-sn-glycerol 3-phosphate [cytosol] → ADP [cytosol] + H+ [cytosol] + Phosphate [cytosol] + 1,2-dioctadec-11-enoyl-sn-glycerol 3-phosphate [periplasm]
   Genes: WP_037498791.1 or WP_037500920.1

57. Phosphatidylethanolamine transport via ABC system (n-C12:0, periplasm) (PE120abcpp)
   ATP [cytosol] + H2O [cytosol] + Phosphatidylethanolamine (didodecanoyl, n-C12:0) [cytosol] → ADP [cytosol] + H+ [cytosol] + Phosphate [cytosol] + Phosphatidylethanolamine (didodecanoyl, n-C12:0) [periplasm]
   Genes: WP_037498791.1 or WP_037500920.1

58. Phosphatidylethanolamine transport via ABC system (n-C14:0, periplasm) (PE140abcpp)
   ATP [cytosol] + H2O [cytosol] + Phosphatidylethanolamine (ditetradecanoyl, n-C14:0) [cytosol] → ADP [cytosol] + H+ [cytosol] + Phosphate [cytosol] + Phosphatidylethanolamine (ditetradecanoyl, n-C14:0) [periplasm]
   Genes: WP_037498791.1 or WP_037500920.1

59. Phosphatidylethanolamine transport via ABC system (n-C14:1, periplasm) (PE141abcpp)
   ATP [cytosol] + H2O [cytosol] + Phosphatidylethanolamine (ditetradec-7-enoyl, n-C14:1) [cytosol] → ADP [cytosol] + H+ [cytosol] + Phosphate [cytosol] + Phosphatidylethanolamine (ditetradec-7-enoyl, n-C14:1) [periplasm]
   Genes: WP_037498791.1 or WP_037500920.1

60. Phosphatidylethanolamine transport via ABC system (n-C16:0, periplasm) (PE160abcpp)
   ATP [cytosol] + H2O [cytosol] + Phosphatidylethanolamine (dihexadecanoyl, n-C16:0) [cytosol] → ADP [cytosol] + H+ [cytosol] + Phosphate [cytosol] + Phosphatidylethanolamine (dihexadecanoyl, n-C16:0) [periplasm]
   Genes: WP_037498791.1 or WP_037500920.1

61. Phosphatidylethanolamine transport via ABC system (n-C16:1, periplasm) (PE161abcpp)
   ATP [cytosol] + H2O [cytosol] + Phosphatidylethanolamine (dihexadec-9enoyl, n-C16:1) [cytosol] → ADP [cytosol] + H+ [cytosol] + Phosphate [cytosol] + Phosphatidylethanolamine (dihexadec-9enoyl, n-C16:1) [periplasm]
   Genes: WP_037498791.1 or WP_037500920.1

62. Phosphatidylethanolamine transport via ABC system (n-C18:0, periplasm) (PE180abcpp)
   ATP [cytosol] + H2O [cytosol] + Phosphatidylethanolamine (dioctadecanoyl, n-C18:0) [cytosol] → ADP [cytosol] + H+ [cytosol] + Phosphate [cytosol] + Phosphatidylethanolamine (dioctadecanoyl, n-C18:0) [periplasm]
   Genes: WP_037498791.1 or WP_037500920.1

63. Phosphatidylethanolamine transport via ABC system (n-C18:1, periplasm) (PE181abcpp)
   ATP [cytosol] + H2O [cytosol] + Phosphatidylethanolamine (dioctadec-11-enoyl, n-C18:1) [cytosol] → ADP [cytosol] + H+ [cytosol] + Phosphate [cytosol] + Phosphatidylethanolamine (dioctadec-11-enoyl, n-C18:1) [periplasm]
   Genes: WP_037498791.1 or WP_037500920.1

64. Phosphatidylglycerol transport via ABC system (n-C12:0, periplasm) (PG120abcpp)
   ATP [cytosol] + H2O [cytosol] + Phosphatidylglycerol (didodecanoyl, n-C12:0) [cytosol] → ADP [cytosol] + H+ [cytosol] + Phosphate [cytosol] + Phosphatidylglycerol (didodecanoyl, n-C12:0) [periplasm]
   Genes: WP_037498791.1 or WP_037500920.1

65. Phosphatidylglycerol transport via ABC system (n-C14:0, periplasm) (PG140abcpp)
   ATP [cytosol] + H2O [cytosol] + Phosphatidylglycerol (ditetradecanoyl, n-C14:0) [cytosol] → ADP [cytosol] + H+ [cytosol] + Phosphate [cytosol] + Phosphatidylglycerol (ditetradecanoyl, n-C14:0) [periplasm]
   Genes: WP_037498791.1 or WP_037500920.1

66. Phosphatidylglycerol transport via ABC system (n-C14:1, periplasm) (PG141abcpp)
   ATP [cytosol] + H2O [cytosol] + Phosphatidylglycerol (ditetradec-7-enoyl, n-C14:1) [cytosol] → ADP [cytosol] + H+ [cytosol] + Phosphate [cytosol] + Phosphatidylglycerol (ditetradec-7-enoyl, n-C14:1) [periplasm]
   Genes: WP_037498791.1 or WP_037500920.1

67. Phosphatidylglycerol transport via ABC system (n-C16:0, periplasm) (PG160abcpp)
   ATP [cytosol] + H2O [cytosol] + Phosphatidylglycerol (dihexadecanoyl, n-C16:0) [cytosol] → ADP [cytosol] + H+ [cytosol] + Phosphate [cytosol] + Phosphatidylglycerol (dihexadecanoyl, n-C16:0) [periplasm]
   Genes: WP_037498791.1 or WP_037500920.1

68. Phosphatidylglycerol transport via ABC system (n-C16:1, periplasm) (PG161abcpp)
   ATP [cytosol] + H2O [cytosol] + Phosphatidylglycerol (dihexadec-9-enoyl, n-C16:1) [cytosol] → ADP [cytosol] + H+ [cytosol] + Phosphate [cytosol] + Phosphatidylglycerol (dihexadec-9-enoyl, n-C16:1) [periplasm]
   Genes: WP_037498791.1 or WP_037500920.1

69. Phosphatidylglycerol transport via ABC system (n-C18:0, periplasm) (PG180abcpp)
   ATP [cytosol] + H2O [cytosol] + Phosphatidylglycerol (dioctadecanoyl, n-C18:0) [cytosol] → ADP [cytosol] + H+ [cytosol] + Phosphate [cytosol] + Phosphatidylglycerol (dioctadecanoyl, n-C18:0) [periplasm]
   Genes: WP_037498791.1 or WP_037500920.1

70. Phosphatidylglycerol transport via ABC system (n-C18:1, periplasm) (PG181abcpp)
   ATP [cytosol] + H2O [cytosol] + Phosphatidylglycerol (dioctadec-11-enoyl, n-C18:1) [cytosol] → ADP [cytosol] + H+ [cytosol] + Phosphate [cytosol] + Phosphatidylglycerol (dioctadec-11-enoyl, n-C18:1) [periplasm]
   Genes: WP_037498791.1 or WP_037500920.1

71. Phosphatidylglycerophosphate transport via ABC system (n-C12:0, periplasm) (PGP120abcpp)
   ATP [cytosol] + H2O [cytosol] + Phosphatidylglycerophosphate (didodecanoyl, n-C12:0) [cytosol] → ADP [cytosol] + H+ [cytosol] + Phosphate [cytosol] + Phosphatidylglycerophosphate (didodecanoyl, n-C12:0) [periplasm]
   Genes: WP_037498791.1 or WP_037500920.1

72. Phosphatidylglycerophosphate transport via ABC system (n-C14:0, periplasm) (PGP140abcpp)
   ATP [cytosol] + H2O [cytosol] + Phosphatidylglycerophosphate (ditetradecanoyl, n-C14:0) [cytosol] → ADP [cytosol] + H+ [cytosol] + Phosphate [cytosol] + Phosphatidylglycerophosphate (ditetradecanoyl, n-C14:0) [periplasm]
   Genes: WP_037498791.1 or WP_037500920.1

73. Phosphatidylglycerophosphate transport via ABC system (n-C14:1, periplasm) (PGP141abcpp)
   ATP [cytosol] + H2O [cytosol] + Phosphatidylglycerophosphate (ditetradec-7-enoyl, n-C14:1) [cytosol] → ADP [cytosol] + H+ [cytosol] + Phosphate [cytosol] + Phosphatidylglycerophosphate (ditetradec-7-enoyl, n-C14:1) [periplasm]
   Genes: WP_037498791.1 or WP_037500920.1

74. Phosphatidylglycerophosphate transport via ABC system (n-C16:0, periplasm) (PGP160abcpp)
   ATP [cytosol] + H2O [cytosol] + Phosphatidylglycerophosphate (dihexadecanoyl, n-C16:0) [cytosol] → ADP [cytosol] + H+ [cytosol] + Phosphate [cytosol] + Phosphatidylglycerophosphate (dihexadecanoyl, n-C16:0) [periplasm]
   Genes: WP_037498791.1 or WP_037500920.1

75. Phosphatidylglycerophosphate transport via ABC system (n-C16:1, periplasm) (PGP161abcpp)
   ATP [cytosol] + H2O [cytosol] + Phosphatidylglycerophosphate (dihexadec-9-enoyl, n-C16:1) [cytosol] → ADP [cytosol] + H+ [cytosol] + Phosphate [cytosol] + Phosphatidylglycerophosphate (dihexadec-9-enoyl, n-C16:1) [periplasm]
   Genes: WP_037498791.1 or WP_037500920.1

76. Phosphatidylglycerophosphate transport via ABC system (n-C18:0, periplasm) (PGP180abcpp)
   ATP [cytosol] + H2O [cytosol] + Phosphatidylglycerophosphate (dioctadecanoyl, n-C18:0) [cytosol] → ADP [cytosol] + H+ [cytosol] + Phosphate [cytosol] + Phosphatidylglycerophosphate (dioctadecanoyl, n-C18:0) [periplasm]
   Genes: WP_037498791.1 or WP_037500920.1

77. Phosphatidylglycerophosphate transport via ABC system (n-C18:1, periplasm) (PGP181abcpp)
   ATP [cytosol] + H2O [cytosol] + Phosphatidylglycerophosphate (dioctadec-11-enoyl, n-C18:1) [cytosol] → ADP [cytosol] + H+ [cytosol] + Phosphate [cytosol] + Phosphatidylglycerophosphate (dioctadec-11-enoyl, n-C18:1) [periplasm]
   Genes: WP_037498791.1 or WP_037500920.1

78. Inorganic diphosphatase (one proton translocation) (periplasm) (PPA_1pp), EC 3.6.1.1
   H2O [cytosol] + Diphosphate [cytosol] → 2 Phosphate [cytosol] + H+ [periplasm]
   Genes: WP_037499040.1

79. Na+/Propionate symporter (periplasm) (PPAt4pp)
   Sodium [periplasm] + Propionate (n-C3:0) [periplasm] → Sodium [cytosol] + Propionate (n-C3:0) [cytosol]

80. L-Prolinylglycine (Pro-Gly) transport via ABC system (periplasm) (PROGLYabcpp)
   ATP [cytosol] + H2O [cytosol] + L-Prolinylglycine [periplasm] → ADP [cytosol] + H+ [cytosol] + Phosphate [cytosol] + L-Prolinylglycine [cytosol]

81. L-proline reversible transport via proton symport (periplasm) (PROt2rpp)
   H+ [periplasm] + L-Proline [periplasm] ⇌ H+ [cytosol] + L-Proline [cytosol]
   Genes: WP_037503051.1

82. Sulfite transport via ABC system (periplasm) (SO3abcpp)
   ATP [cytosol] + H2O [cytosol] + Sulfite [periplasm] → ADP [cytosol] + H+ [cytosol] + Phosphate [cytosol] + Sulfite [cytosol]
   Genes: WP_037500351.1 and WP_037500354.1 and WP_037500357.1 and WP_037500360.1

83. Succinate transport via proton symport (2 H) (periplasm) (SUCCt2_2pp)
   2 H+ [periplasm] + Succinate [periplasm] → 2 H+ [cytosol] + Succinate [cytosol]
   Genes: WP_037501712.1

84. Thymidine transport in via proton symport (periplasm) (THMDt2pp)
   H+ [periplasm] + Thymidine [periplasm] ⇌ H+ [cytosol] + Thymidine [cytosol]

85. UHBZ1t LPAREN pp RPAREN (UHBZ1t_pp)
   H+ [periplasm] + 4-Hydroxybenzoate [periplasm] ⇌ 4-Hydroxybenzoate [cytosol] + H+ [cytosol]

86. D-carnitine outward transport (H+ antiport) (CRNDt2rpp)
   D-Carnitine [periplasm] + H+ [periplasm] ⇌ D-Carnitine [cytosol] + H+ [cytosol]
   Genes: WP_037503051.1

87. L-carnitine/D-carnitine antiporter (periplasm) (CRNt8pp)
   D-Carnitine [cytosol] + L-Carnitine [periplasm] → L-Carnitine [cytosol] + D-Carnitine [periplasm]

88. L-cysteine uptake via ABC system (periplasm) (CYSabcpp), EC 3.6.3.21
   ATP [cytosol] + H2O [cytosol] + L-Cysteine [periplasm] → ADP [cytosol] + L-Cysteine [cytosol] + H+ [cytosol] + Phosphate [cytosol]

89. L-cysteine export via facilitated transport (CYStpp)
   L-Cysteine [cytosol] → L-Cysteine [periplasm]
   Genes: WP_084607715.1

90. D-arabinose transport via proton symport (periplasm) (DARBt2rpp)
   H+ [periplasm] + D Arabinose [periplasm] → H+ [cytosol] + D Arabinose [cytosol]
   Genes: WP_037501774.1

91. D-arabinose transport via proton antiport (periplasm) (DARBt3ipp)
   H+ [periplasm] + D Arabinose [cytosol] → H+ [cytosol] + D Arabinose [periplasm]
   Genes: WP_037504211.1